One subsystem of EMBL GEMs Terribacillus halophilus T h1, a genome-scale metabolic model of Terribacillus halophilus T h1: 23 reactions and 24 genes.
The model file names no subsystems; reactions are grouped by the subsystem or pathway that their identifiers have in BiGG, VMH, KEGG or MetaCyc, so a group may be only a fragment of its pathway.

1. Phosphoribosylaminoimidazole carboxylase, EC 6.3.4.18
   5-amino-1-(5-phospho-D-ribosyl)imidazole + ATP + Bicarbonate => 5-phosphoribosyl-5-carboxyaminoimidazole + ADP + H+ + Phosphate  (cytosol)
   Genes: WP_077305839.1

2. Phosphoribosylaminoimidazole carboxylase (mutase rxn), EC 5.4.99.18
   5-amino-1-(5-phospho-D-ribosyl)imidazole-4-carboxylate <=> 5-phosphoribosyl-5-carboxyaminoimidazole  (cytosol)
   Genes: WP_077304762.1

3. Aspartate carbamoyltransferase, EC 2.1.3.2
   L-Aspartate + Carbamoyl phosphate => N-Carbamoyl-L-aspartate + H+ + Phosphate  (cytosol)
   Genes: WP_077303956.1

4. Dihydroorotase, EC 3.5.2.3
   (S)-Dihydroorotate + H2O <=> N-Carbamoyl-L-aspartate + H+  (cytosol)
   Genes: WP_077309716.1

5. CTP synthase (glutamine), EC 6.3.4.2
   ATP + L-Glutamine + H2O + UTP => ADP + CTP + L-Glutamate + 2 H+ + Phosphate  (cytosol)
   Genes: WP_077307078.1

6. Dihydoorotic acid dehydrogenase  irreversible, EC 1.3.99.11
   (S)-Dihydroorotate + O2 => Hydrogen peroxide + Orotate  (cytosol)
   Genes: WP_077309710.1 and WP_077309712.1

7. Orotate phosphoribosyltransferase, EC 2.4.2.10
   Orotidine 5'-phosphate + Diphosphate <=> Orotate + 5-Phospho-alpha-D-ribose 1-diphosphate  (cytosol)
   Genes: WP_077309706.1

8. Glutamine phosphoribosyldiphosphate amidotransferase, EC 2.4.2.14
   L-Glutamine + H2O + 5-Phospho-alpha-D-ribose 1-diphosphate => L-Glutamate + Diphosphate + 5-Phospho-beta-D-ribosylamine  (cytosol)
   Genes: WP_077304744.1

9. Phosphoribosylglycinamide synthase, EC 6.3.4.13
   ATP + Glycine + 5-Phospho-beta-D-ribosylamine <=> ADP + N1-(5-Phospho-D-ribosyl)glycinamide + H+ + Phosphate  (cytosol)
   Genes: WP_077304733.1

10. Phosphoribosylglycinamide formyltransferase, EC 2.1.2.2
   10-Formyltetrahydrofolate + N1-(5-Phospho-D-ribosyl)glycinamide <=> N2-Formyl-N1-(5-phospho-D-ribosyl)glycinamide + H+ + 5,6,7,8-Tetrahydrofolate  (cytosol)
   Genes: WP_077304738.1

11. Phosphoribosylformylglycinamidine synthase, EC 6.3.5.3
   ATP + N2-Formyl-N1-(5-phospho-D-ribosyl)glycinamide + L-Glutamine + H2O => ADP + 2-(Formamido)-N1-(5-phospho-D-ribosyl)acetamidine + L-Glutamate + H+ + Phosphate  (cytosol)
   Genes: WP_077305924.1

12. Phosphoribosylaminoimidazolecarboxamide formyltransferase, EC 2.1.2.3
   10-Formyltetrahydrofolate + 5-Amino-1-(5-Phospho-D-ribosyl)imidazole-4-carboxamide <=> 5-Formamido-1-(5-phospho-D-ribosyl)imidazole-4-carboxamide + 5,6,7,8-Tetrahydrofolate  (cytosol)
   Genes: WP_077304736.1

13. GAR transformylase-T, EC 2.1.2.-
   ATP + Formate + N1-(5-Phospho-D-ribosyl)glycinamide => ADP + N2-Formyl-N1-(5-phospho-D-ribosyl)glycinamide + H+ + Phosphate  (cytosol)
   Genes: WP_077306683.1

14. Orotidine-5'-phosphate decarboxylase, EC 4.1.1.23
   H+ + Orotidine 5'-phosphate => CO2 + UMP  (cytosol)
   Genes: WP_077309708.1

15. Phosphoribosylaminoimidazolesuccinocarboxamide synthase, EC 6.3.2.6
   5-amino-1-(5-phospho-D-ribosyl)imidazole-4-carboxylate + L-Aspartate + ATP => (S)-2-[5-Amino-1-(5-phospho-D-ribosyl)imidazole-4-carboxamido]succinate + ADP + H+ + Phosphate  (cytosol)
   Genes: WP_077304756.1

16. Adenylosuccinate lyase, EC 4.3.2.2
   (S)-2-[5-Amino-1-(5-phospho-D-ribosyl)imidazole-4-carboxamido]succinate <=> 5-Amino-1-(5-Phospho-D-ribosyl)imidazole-4-carboxamide + Fumarate  (cytosol)
   Genes: WP_077304759.1

17. Adenylsuccinate lyase, EC 4.3.2.2
   N6-(1,2-Dicarboxyethyl)-AMP <=> AMP + Fumarate  (cytosol)
   Genes: WP_077304759.1

18. Adenylosuccinate synthase, EC 6.3.4.4
   L-Aspartate + GTP + IMP => N6-(1,2-Dicarboxyethyl)-AMP + GDP + 2 H+ + Phosphate  (cytosol)
   Genes: WP_077306033.1

19. Guanylate kinase  GMPdATP, EC 2.7.4.8
   DATP + GMP <=> DADP + GDP  (cytosol)
   Genes: WP_077309690.1

20. GMP reductase, EC 1.7.1.7
   GMP + 2 H+ + NADPH => IMP + NADP+ + Ammonium  (cytosol)
   Genes: WP_077310067.1

21. IMP dehydrogenase, EC 1.1.1.205
   H2O + IMP + NAD+ => H+ + NADH + Xanthosine 5'-phosphate  (cytosol)
   Genes: WP_077305956.1 or WP_077309151.1

22. GMP synthase, EC 6.3.5.2
   ATP + Ammonium + Xanthosine 5'-phosphate => AMP + GMP + 2 H+ + Diphosphate  (cytosol)
   Genes: WP_077304538.1

23. GMP synthase, EC 6.3.5.2
   ATP + L-Glutamine + H2O + Xanthosine 5'-phosphate => AMP + L-Glutamate + GMP + 2 H+ + Diphosphate  (cytosol)
   Genes: WP_077304538.1 or WP_077304783.1

Genes: WP_077304759.1, WP_077306033.1, WP_077304736.1, WP_077305839.1, WP_077304762.1, WP_077303956.1, WP_077307078.1, WP_077309710.1, WP_077309712.1, WP_077309716.1, WP_077304738.1, WP_077306683.1, WP_077309690.1, WP_077304744.1, WP_077310067.1, WP_077304538.1, WP_077304783.1, WP_077305956.1, WP_077309151.1, WP_077309708.1, WP_077309706.1, WP_077304733.1, WP_077304756.1, WP_077305924.1

Subsystem: Purine and Pyrimidine Biosynthesis